Organism: Mus musculus (translated from human by orthology)

Regulation collected from pathway and interaction resources:
- Cdk8 (Cyclin-dependent kinase 8) acts on [this gene product] [HINT, HPRD, PhosphoPoint, SPIKE; PMID 14638676, 15175163, 26496610, 29568061, 32707033, 33961781, 35271311, 17145710]
- Hif1a (Hypoxia-inducible factor 1-alpha) regulates transcription of [this gene product] [HTRIdb; PMID 19828020]
- Binding partners, no direction known: Cdk19 [HINT, SPIKE; PMID 15175163, 32707033, 33961781, 35271311, 17145710]; Gm20517 [HINT, SPIKE; PMID 14638676, 15175163, 33961781, 35271311, 17145710]; Gpn3 [HINT, SPIKE; PMID 15175163, 35271311, 17145710]; Med1 [HINT, HPRD, SPIKE; PMID 14638676, 15175163, 24882805, 33958484, 33961781, 35271311, 36201575, 17145710]; Med10 [HINT, SPIKE; PMID 14638676, 15175163, 24882805, 33961781, 35271311, 17145710]; Med11 [HINT, HPRD, SPIKE; PMID 14638676, 15175163, 35271311, 17145710]; Med12 [HINT, HPRD, SPIKE; PMID 14638676, 15175163, 26496610, 35271311, 17145710]; Med13 [HINT, HPRD, SPIKE; PMID 14638676, 15175163, 35271311, 17145710]; Med14 [HINT, HPRD, SPIKE; PMID 14638676, 15175163, 35271311, 17145710]; Med15 [HINT, SPIKE; PMID 15175163, 35271311, 17145710]; Med16 [HINT, HPRD, SPIKE; PMID 14638676, 15175163, 35271311, 17145710]; Med17 [HINT, SPIKE; PMID 14638676, 15175163, 33961781, 35271311, 17145710]; Med18 [HINT, HPRD, SPIKE; PMID 14638676, 15175163, 33961781, 35271311, 17145710]; Med20 [HINT, SPIKE; PMID 14638676, 15175163, 33961781, 35271311, 17145710]; Med21 [HINT, IntAct, SPIKE; PMID 14638676, 15175163, 24882805, 33707221, 33902107, 33958484, 33961781, 35271311, 36201575, 17145710]; Med22 [HINT, HPRD, SPIKE; PMID 14638676, 15175163, 33961781, 35271311, 17145710]; Med23 [HINT, HPRD, SPIKE; PMID 15175163, 35271311, 14638676, 17145710]; Med24 [HINT, HPRD, SPIKE; PMID 14638676, 15175163, 33961781, 35271311, 17145710]; Med25 [HINT, HPRD, SPIKE; PMID 14638676, 15175163, 35271311, 17145710]; Med26 [HINT, HPRD, SPIKE; PMID 14638676, 15175163, 21729782, 35271311, 17145710]; Med27 [HINT, HPRD, SPIKE; PMID 14638676, 15175163, 35271311, 17145710]; Med28 [HINT, HPRD; PMID 14638676, 15175163, 33961781, 35271311]; Med29 [HINT, HPRD, SPIKE; PMID 14638676, 15175163, 33961781, 35271311, 17145710]; Med30 [HINT, HPRD, SPIKE; PMID 14638676, 15175163, 35271311, 17145710]; Med31 [HINT, HPRD, SPIKE; PMID 14638676, 15175163, 35271311, 17145710]; Med4 [HINT, HPRD, IntAct, SPIKE; PMID 14638676, 15175163, 24882805, 25281560, 33707221, 33902107, 33958484, 33961781, 35271311, 36201575, 17145710]; Med6 [HINT, HPRD, SPIKE; PMID 14638676, 15175163, 35271311, 17145710]; Med7 [HINT, HPRD, SPIKE; PMID 14638676, 15175163, 33707221, 33902107, 33958484, 33961781, 35271311, 36201575, 17145710]; Med8 [HINT, HPRD, SPIKE; PMID 14638676, 15175163, 35271311, 17145710]; Polr2b [HINT, SPIKE; PMID 15175163, 35271311, 17145710]
- Binding partners, no direction known: Polr2c [HINT, SPIKE; PMID 15175163, 35271311, 17145710]; Polr2d [HINT, SPIKE; PMID 15175163, 35271311, 17145710]; Polr2e [HINT, SPIKE; PMID 15175163, 35271311, 17145710]; Polr2g [HINT, SPIKE; PMID 15175163, 35271311, 17145710]

Target: Med9
Identifier: Q8VCS6
Protein name: Mediator of RNA polymerase II transcription subunit 9